Pathway: ABC transporters - Streptomyces violaceusniger
KEGG pathway svl02010
Organism: Streptomyces violaceusniger (Prokaryotes > Bacteria > Actinomycetota > Streptomyces)
The steps and any description are KEGG's general ones. This genome's genes are matched to them by orthology.
Class: Environmental Information Processing > Membrane transport

The ATP-binding cassette (ABC) transporters form one of the largest known protein families, and are widespread in bacteria, archaea, and eukaryotes. They couple ATP hydrolysis to active transport of a wide variety of substrates such as ions, sugars, lipids, sterols, peptides, proteins, and drugs. The structure of a prokaryotic ABC transporter usually consists of three components; typically two integral membrane proteins each having six transmembrane segments, two peripheral proteins that bind and hydrolyze ATP, and a periplasmic (or lipoprotein) substrate-binding protein. Many of the genes for the three components form operons as in fact observed in many bacterial and archaeal genomes. On the other hand, in a typical eukaryotic ABC transporter, the membrane spanning protein and the ATP-binding protein are fused, forming a multi-domain protein with the membrane-spanning domain (MSD) and the nucleotide-binding domain (NBD).

Interactions and regulation (reference wiring, genes placed by orthology)
  Orthophosphate is linked to the complex of Strvi_0603 [pstB] + Strvi_0604 [pstA] + Strvi_0605 [pstC] + Strvi_0606 [pstS]/Strvi_6495 [pstS]/Strvi_1774 [pstS] (relation type not given).
  Orthophosphoric monoester is linked to the complex of Strvi_5928 [phnC] + Strvi_5927 [phnE] + Strvi_5929 [phnD] (relation type not given).
  Teichoic acid is linked to the complex of Strvi_2851 [tagH] + Strvi_2850 [tagG] (relation type not given).
  Alkanesulfonate is linked to the complex of Strvi_5904 [ssuB] group (Strvi_5904 [ssuB], Strvi_0786 [ssuB], Strvi_5300 [ssuB], Strvi_2370 [ssuB], Strvi_5065 [ssuB]) + Strvi_5903 [ssuC] group (Strvi_5903 [ssuC], Strvi_5299 [ssuC], Strvi_2369 [ssuC], Strvi_5064 [ssuC], Strvi_0787 [ssuC]) + Strvi_5905 [ssuA] group (Strvi_5905 [ssuA], Strvi_5301 [ssuA], Strvi_5063 [ssuA], Strvi_2371 [ssuA], Strvi_0788 [ssuA]) (relation type not given).
  Oleandomycin is linked to the complex of Strvi_7333 [oleC4]/Strvi_3131 [oleC4] + Strvi_7334 [oleC5]/Strvi_3130 [oleC5] (relation type not given).
  Spermidine/Putrescine is linked to the complex of Strvi_2004 [potA]/Strvi_4836 [potA] + Strvi_2005 [potB]/Strvi_4834 [potB] + Strvi_2006 [potC]/Strvi_4835 [potC] + Strvi_2003 [potD]/Strvi_4833 [potD] (relation type not given).
  Thiamine is linked to the complex of Strvi_1987 [thiQ] + Strvi_1986 [thiP] + Strvi_1985 [thiB] (relation type not given).
  Molybdate is linked to the complex of Strvi_0383 [modC] + Strvi_0382 [modB] + Strvi_0381 [modA] (relation type not given).
  L-Glutamate is linked to the complex of Strvi_2461 [gluA]/Strvi_2108 [gluA] + Strvi_2464 [gluD]/Strvi_2105 [gluD] + Strvi_2463 [gluC]/Strvi_2106 [gluC] + Strvi_2462 [gluB]/Strvi_2107 [gluB] (relation type not given).
  2-Aminoethylphosphonate is linked to Strvi_5952 [phnS] (relation type not given).
  Maltose/Maltodextrin is linked to Strvi_8814 [msmX] (relation type not given).
  Betaine/Choline/L-Proline is linked to the complex of Strvi_6632 [proV]/Strvi_8635 [proV] + Strvi_6631 [proW]/Strvi_8634 [proW] + Strvi_8633 [proX]/Strvi_6631 [proW] (relation type not given).
  Betaine/Choline/L-Proline is linked to the complex of Strvi_8893 [opuA]/Strvi_8475 [opuA] + Strvi_8891 [opuBD] group (Strvi_8891 [opuBD], Strvi_8892 [opuBD], Strvi_8476 [opuBD], Strvi_8477 [opuBD]) + Strvi_8478 [opuC]/Strvi_8890 [opuC] (relation type not given).
  Galactose oligosaccharide/Cyclomaltodextrin/Maltodextrin is linked to the complex of Strvi_8814 [msmX] + Strvi_7306 [ganQ] + Strvi_7307 [ganP] + Strvi_7308 [cycB] (relation type not given).
  L-Valine/L-Leucine/L-Isoleucine is linked to the complex of Strvi_7083 [livF] + Strvi_7082 [livG] + Strvi_7081 [livM] + Strvi_7080 [livH] + Strvi_7079 [livK]/Strvi_8694 [livK] (relation type not given).
  Melibiose/Raffinose/Isomaltotriose is linked to the complex of Strvi_8814 [msmX] + Strvi_8327 [msmG]/Strvi_3695 [msmG] + Strvi_8326 [msmF]/Strvi_3694 [msmF] + Strvi_8325 [msmE]/Strvi_3693 [msmE] (relation type not given).
  Mannitol/D-Sorbitol is linked to the complex of Strvi_8814 [msmX] + Strvi_3686 [smoG] + Strvi_3687 [smoF] + Strvi_3688 [smoE] (relation type not given).
  D-Methionine is linked to the complex of Strvi_2973 [metN] + Strvi_2974 [metI] + Strvi_2975 [metQ] (relation type not given).
  Sucrose/Maltose/alpha,alpha-Trehalose is linked to the complex of Strvi_1027 [aglE]/Strvi_8357 [aglE] + Strvi_8814 [msmX] + Strvi_8359 [aglG] + Strvi_8358 [aglF] (relation type not given).
  Aldotetraouronic acid is linked to the complex of Strvi_2016 [lplC]/Strvi_3412 [lplC] + Strvi_2015 [lplB]/Strvi_3411 [lplB] + Strvi_2014 [lplA]/Strvi_3413 [lplA] (relation type not given).
  Oligopeptide is linked to the complex of Strvi_1433 [oppF]/Strvi_1420 [oppF] + Strvi_1419 [oppD]/Strvi_1432 [oppD] + Strvi_1418 [oppC]/Strvi_1431 [oppC] + Strvi_1430 [oppB]/Strvi_1417 [oppB] + Strvi_1416 [oppA]/Strvi_1429 [oppA] (relation type not given).
  N-Acetyl-D-glucosamine is linked to the complex of Strvi_2286 [ngcG] + Strvi_2285 [ngcF] + Strvi_2284 [ngcE] (relation type not given).
  Cellobiose is linked to the complex of Strvi_8814 [msmX] + Strvi_8136 [cebG]/Strvi_4383 [cebG] + Strvi_4384 [cebF]/Strvi_8135 [cebF] + Strvi_4385 [cebE]/Strvi_8134 [cebE] (relation type not given).
  alpha-1,5-L-Arabinobiose/alpha-1,5-L-Arabinotriose/alpha-1,5-L-Arabinotetraose is linked to Strvi_8814 [msmX] (relation type not given).
  Chitobiose is linked to the complex of Strvi_8303 [dasC]/Strvi_1560 [dasC] + Strvi_8304 [dasB]/Strvi_1559 [dasB] + Strvi_1558 [dasA]/Strvi_8305 [dasA] + Strvi_8814 [msmX] (relation type not given).
  Xylobiose is linked to the complex of Strvi_7669 [bxlG] + Strvi_7668 [bxlF] + Strvi_7667 [bxlE] (relation type not given).
  Coelichelin/Fe-enterobactin is linked to the complex of Strvi_1071 [desE]/Strvi_3733 [fagD]/Strvi_7388 [fagD] + Strvi_6871 [fepD]/Strvi_8737 [fepD] + Strvi_6869 [fepC]/Strvi_8739 [fepC] + Strvi_6870 [fepG]/Strvi_8738 [fepG] (relation type not given).
  D-Glucose/D-Mannose is linked to Strvi_8814 [msmX] (relation type not given).
  Adenosine/Inosine/Uridine is linked to the complex of Strvi_8564 [bmpA] + Strvi_8561 [nupC] + Strvi_8563 [nupA] + Strvi_8562 [nupB] (relation type not given).
  Zinc cation is linked to the complex of Strvi_7785 [znuC] + Strvi_7786 [znuB] + Strvi_7784 [znuA] (relation type not given).
  D-Xylose is linked to the complex of Strvi_2562 [xylG]/Strvi_2289 [xylG] + Strvi_2563 [xylH]/Strvi_2290 [xylH] + Strvi_2561 [xylF]/Strvi_2288 [xylF] (relation type not given).
  AI-2/D-Ribose/D-Xylose is linked to the complex of Strvi_6111 [rbsA]/Strvi_2623 [rbsA]/Strvi_8032 [rbsA] + Strvi_8033 [rbsB] group (Strvi_8033 [rbsB], Strvi_2624 [rbsC], Strvi_6112 [rbsC], Strvi_6113 [rbsC]) + Strvi_2625 [rbsB] group (Strvi_2625 [rbsB], Strvi_1214 [rbsB], Strvi_6115 [rbsB], Strvi_6674 [rbsB], Strvi_8033 [rbsB], Strvi_5563 [rbsB]) (relation type not given).
  Cobalt ion is linked to the complex of Strvi_1120 [cbiQ] + Strvi_1119 [cbiM] + Strvi_1121 [cbiO] (relation type not given).
  Nickel is linked to the complex of Strvi_1120 [cbiQ] + Strvi_1119 [cbiM] + Strvi_1121 [cbiO] (relation type not given).
  Biotin is linked to Strvi_7928 [bioY] (relation type not given).
  D-Rhamnose is linked to the complex of Strvi_3199 [rhaT] + Strvi_3201 [rhaQ] + Strvi_3200 [rhaP] + Strvi_3202 [rhaS] (relation type not given).
  Biotin is linked to the complex of Strvi_7415 [ecfT] + Strvi_7928 [bioY] (relation type not given).

Genes
  Strvi_5905: aliphatic sulfonates family ABC transporter, periplasmic ligand-binding protein [K15553]
  Strvi_5301: aliphatic sulfonates family ABC transporter, periplasmic ligand-binding protein [K15553]
  Strvi_5063: ABC transporter substrate-binding protein [K15553]
  Strvi_2371: aliphatic sulfonates family ABC transporter, periplasmic ligand-binding protein [K15553]
  Strvi_0788: ABC transporter substrate-binding protein [K15553]
  Strvi_5903: ABC-type transporter, integral membrane subunit [K15554]
  Strvi_5299: ABC-type transporter, integral membrane subunit [K15554]
  Strvi_2369: ABC-type transporter, integral membrane subunit [K15554]
  Strvi_5064: ABC-type transporter, integral membrane subunit [K15554]
  Strvi_0787: ABC-type transporter, integral membrane subunit [K15554]
  Strvi_5904: ABC transporter related protein [K15555; EC 7.6.2.14]
  Strvi_0786: ABC transporter related protein [K15555; EC 7.6.2.14]
  Strvi_5300: ABC transporter related protein [K15555; EC 7.6.2.14]
  Strvi_2370: ABC transporter related protein [K15555; EC 7.6.2.14]
  Strvi_5065: ABC transporter related protein [K15555; EC 7.6.2.14]
  Strvi_0381: molybdenum ABC transporter, periplasmic molybdate-binding protein [K02020]
  Strvi_0382: molybdate ABC transporter, inner membrane subunit [K02018]
  Strvi_0383: ABC transporter related protein [K02017; EC 7.3.2.5]
  Strvi_1985: ABC transporter, periplasmic binding protein, thiB subfamily [K02064]
  Strvi_1986: ABC-type transporter, integral membrane subunit [K02063]
  Strvi_1987: ABC transporter related protein [K02062; EC 7.6.2.15]
  Strvi_2003: extracellular solute-binding protein family 1 [K11069]
  Strvi_4833: extracellular solute-binding protein family 1 [K11069]
  Strvi_2006: ABC-type transporter, integral membrane subunit [K11070]
  Strvi_4835: ABC-type transporter, integral membrane subunit [K11070]
  Strvi_2005: ABC-type transporter, integral membrane subunit [K11071]
  Strvi_4834: ABC-type transporter, integral membrane subunit [K11071]
  Strvi_2004: spermidine/putrescine ABC transporter ATPase subunit [K11072; EC 7.6.2.11]
  Strvi_4836: spermidine/putrescine ABC transporter ATPase subunit [K11072; EC 7.6.2.11]
  Strvi_5952: ABC-type transporter, integral membrane subunit [K11081, K11083]
  Strvi_8633: ABC-type glycine betaine transport, periplasmic subunit [K02002]
  Strvi_6631: ABC-type glycine betaine transport, periplasmic subunit [K02001, K02002]
  Strvi_8634: ABC-type transporter, integral membrane subunit [K02001]
  Strvi_6632: glycine betaine/L-proline ABC transporter, ATPase subunit [K02000; EC 7.6.2.9]
  Strvi_8635: glycine betaine/L-proline ABC transporter, ATPase subunit [K02000; EC 7.6.2.9]
  Strvi_8478: ABC-type glycine betaine transport, periplasmic subunit [K05845]
  Strvi_8890: ABC-type glycine betaine transport, periplasmic subunit [K05845]
  Strvi_8891: ABC-type transporter, integral membrane subunit [K05846]
  Strvi_8892: ABC-type transporter, integral membrane subunit [K05846]
  Strvi_8476: ABC-type transporter, integral membrane subunit [K05846]
  Strvi_8477: ABC-type transporter, integral membrane subunit [K05846]
  Strvi_8893: glycine betaine/L-proline ABC transporter, ATPase subunit [K05847; EC 7.6.2.9]
  Strvi_8475: ABC transporter related protein [K05847; EC 7.6.2.9]
  Strvi_8814: ABC transporter related protein [K10112; EC 7.5.2.-]
  Strvi_7308: extracellular solute-binding protein family 1 [K15770]
  Strvi_7307: ABC-type transporter, integral membrane subunit [K15771]
  Strvi_7306: ABC-type transporter, integral membrane subunit [K15772]
  Strvi_8325: extracellular solute-binding protein family 1 [K10117]
  Strvi_3693: extracellular solute-binding protein family 1 [K10117]
  Strvi_8326: ABC-type transporter, integral membrane subunit [K10118]
  Strvi_3694: ABC-type transporter, integral membrane subunit [K10118]
  Strvi_8327: ABC-type transporter, integral membrane subunit [K10119]
  Strvi_3695: ABC-type transporter, integral membrane subunit [K10119]
  Strvi_3688: extracellular solute-binding protein family 1 [K10227]
  Strvi_3687: ABC-type transporter, integral membrane subunit [K10228]
  Strvi_3686: ABC-type transporter, integral membrane subunit [K10229]
  Strvi_1027: extracellular solute-binding protein family 1 [K10232]
  Strvi_8357: extracellular solute-binding protein family 1 [K10232]
  Strvi_8358: ABC-type transporter, integral membrane subunit [K10233]
  Strvi_8359: ABC-type transporter, integral membrane subunit [K10234]
  Strvi_2014: extracellular solute-binding protein family 1 [K17318]
  Strvi_3413: extracellular solute-binding protein family 1 [K17318]
  Strvi_2015: ABC-type transporter, integral membrane subunit [K17319]
  Strvi_3411: ABC-type transporter, integral membrane subunit [K17319]
  Strvi_2016: ABC-type transporter, integral membrane subunit [K17320]
  Strvi_3412: ABC-type transporter, integral membrane subunit [K17320]
  Strvi_2284: carbohydrate ABC transporter [K10200]
  Strvi_2285: ABC-type transporter, integral membrane subunit [K10201]
  Strvi_2286: ABC-type transporter, integral membrane subunit [K10202]
  Strvi_4385: extracellular solute-binding protein family 1 [K10240]
  Strvi_8134: extracellular solute-binding protein family 1 [K10240]
  Strvi_4384: ABC-type transporter, integral membrane subunit [K10241]
  Strvi_8135: ABC-type transporter, integral membrane subunit [K10241]
  Strvi_8136: ABC-type transporter, integral membrane subunit [K10242]
  Strvi_4383: ABC-type transporter, integral membrane subunit [K10242]
  Strvi_1558: extracellular solute-binding protein family 1 [K17329]
  Strvi_8305: extracellular solute-binding protein family 1 [K17329]
  Strvi_8304: ABC-type transporter, integral membrane subunit [K17330]
  Strvi_1559: ABC-type transporter, integral membrane subunit [K17330]
  Strvi_8303: ABC-type transporter, integral membrane subunit [K17331]
  Strvi_1560: ABC-type transporter, integral membrane subunit [K17331]
  Strvi_7667: extracellular solute-binding protein family 1 [K17326]
  Strvi_7668: ABC-type transporter, integral membrane subunit [K17327]
  Strvi_7669: ABC-type transporter, integral membrane subunit [K17328]
  Strvi_7556: sugar-binding receptor [K10546]
  Strvi_7558: ABC-type transporter, integral membrane subunit [K10547]
  Strvi_7557: ABC transporter related protein [K10548; EC 7.5.2.-]
  Strvi_8564: basic membrane lipoprotein [K07335]
  Strvi_8562: ABC-type transporter, integral membrane subunit [K23535]
  Strvi_8561: ABC-type transporter, integral membrane subunit [K23536]
  Strvi_8563: ABC transporter related protein [K23537]
  Strvi_2625: periplasmic binding protein/LacI transcriptional regulator [K10439]
  Strvi_1214: hypothetical protein [K10439]
  Strvi_6115: sugar ABC transporter periplasmic sugar-binding protein [K10439]
  Strvi_6674: hypothetical protein [K10439]
  Strvi_8033: ABC-type transporter, integral membrane subunit [K10439, K10440]
  Strvi_5563: sugar ABC transporter substrate-binding protein [K10439]
  Strvi_2624: ABC-type transporter, integral membrane subunit [K10440]
  Strvi_6112: ABC-type transporter, integral membrane subunit [K10440]
  Strvi_6113: ABC-type transporter, integral membrane subunit [K10440]
  Strvi_6111: ABC transporter related protein [K10441; EC 7.5.2.7]
  Strvi_2623: ABC transporter related protein [K10441; EC 7.5.2.7]
  Strvi_8032: ABC transporter related protein [K10441; EC 7.5.2.7]
  Strvi_8035: D-ribose pyranase [K06726; EC 5.4.99.62]
  Strvi_2561: hypothetical protein [K10543]
  Strvi_2288: periplasmic binding protein/LacI transcriptional regulator [K10543]
  Strvi_2563: ABC-type transporter, integral membrane subunit [K10544]
  Strvi_2290: ABC-type transporter, integral membrane subunit [K10544]
  Strvi_2562: ABC transporter related protein [K10545; EC 7.5.2.10]
  Strvi_2289: ABC transporter related protein [K10545; EC 7.5.2.10]
  Strvi_3202: rhamnose ABC transporter, periplasmic rhamnose-binding protein [K10559]
  Strvi_3200: ABC-type transporter, integral membrane subunit [K10560]
  Strvi_3201: ABC-type transporter, integral membrane subunit [K10561]
  Strvi_3199: ABC transporter related protein [K10562; EC 7.5.2.-]
  Strvi_0606: phosphate ABC transporter, periplasmic phosphate-binding protein [K02040]
  Strvi_6495: hypothetical protein [K02040]
  Strvi_1774: putative phosphate binding ABC transporter [K02040]
  Strvi_0605: phosphate ABC transporter, inner membrane subunit PstC [K02037]
  Strvi_0604: phosphate ABC transporter, inner membrane subunit PstA [K02038]
  Strvi_0603: phosphate ABC transporter, ATPase subunit [K02036; EC 7.3.2.1]
  Strvi_5929: phosphonate ABC transporter, periplasmic phosphonate-binding protein [K02044]
  Strvi_5927: phosphonate ABC transporter, inner membrane subunit [K02042]
  Strvi_5928: phosphonate ABC transporter, ATPase subunit [K02041; EC 7.3.2.2]
  Strvi_2462: ABC-type transporter, periplasmic subunit family 3 [K10005]
  Strvi_2107: ABC-type transporter, periplasmic subunit family 3 [K10005]
  Strvi_2463: polar amino acid ABC transporter, inner membrane subunit [K10006]
  Strvi_2106: polar amino acid ABC transporter, inner membrane subunit [K10006]
  Strvi_2464: polar amino acid ABC transporter, inner membrane subunit [K10007]
  Strvi_2105: polar amino acid ABC transporter, inner membrane subunit [K10007]
  Strvi_2461: ABC transporter related protein [K10008; EC 7.4.2.1]
  Strvi_2108: ABC transporter related protein [K10008; EC 7.4.2.1]
  Strvi_7079: Extracellular ligand-binding receptor [K01999]
  Strvi_8694: lipoprotein [K01999]
  Strvi_7080: ABC-type transporter, integral membrane subunit [K01997]
  Strvi_7081: ABC-type transporter, integral membrane subunit [K01998]
  Strvi_7082: ABC transporter related protein [K01995]
  Strvi_7083: ABC transporter related protein [K01996]
  Strvi_2975: NLPA lipoprotein [K02073]
  Strvi_2974: ABC-type transporter, integral membrane subunit [K02072]
  Strvi_2973: ABC transporter related protein [K02071]
  Strvi_1416: ABC-type transporter, periplasmic subunit [K15580]
  Strvi_1429: ABC-type transporter, periplasmic subunit [K15580]
  Strvi_1430: ABC-type transporter, integral membrane subunit [K15581]
  Strvi_1417: ABC-type transporter, integral membrane subunit [K15581]
  Strvi_1418: ABC-type transporter, integral membrane subunit [K15582]
  Strvi_1431: ABC-type transporter, integral membrane subunit [K15582]
  Strvi_1419: oligopeptide/dipeptide ABC transporter, ATPase subunit [K15583]
  Strvi_1432: oligopeptide/dipeptide ABC transporter, ATPase subunit [K15583]
  Strvi_1433: oligopeptide/dipeptide ABC transporter, ATPase subunit [K10823]
  Strvi_1420: oligopeptide/dipeptide ABC transporter, ATPase subunit [K10823]
  Strvi_1071: ABC-type transporter, periplasmic subunit [K25287]
  Strvi_3733: ABC-type transporter, periplasmic subunit [K25286]
  Strvi_7388: ABC-type transporter, periplasmic subunit [K25286]
  Strvi_6871: ABC-type transporter, integral membrane subunit [K23186]
  Strvi_8737: ABC-type transporter, integral membrane subunit [K23186]
  Strvi_6870: ABC-type transporter, integral membrane subunit [K23187]
  Strvi_8738: ABC-type transporter, integral membrane subunit [K23187]
  Strvi_6869: ABC transporter related protein [K23188; EC 7.2.2.17, 7.2.2.-]
  Strvi_8739: ABC transporter related protein [K23188; EC 7.2.2.17, 7.2.2.-]
  Strvi_7784: ABC-type metal ion transporter, periplasmic subunit [K09815]
  Strvi_7786: ABC-type transporter, integral membrane subunit [K09816]
  Strvi_7785: ABC transporter related protein [K09817; EC 7.2.2.20]
  Strvi_1119: cobalamin (vitamin B12) biosynthesis CbiM protein [K02007]
  Strvi_1120: cobalt ABC transporter, inner membrane subunit CbiQ [K02008]
  Strvi_1121: cobalt ABC transporter, ATPase subunit [K02006]
  Strvi_7928: BioY protein [K03523]
  Strvi_7415: ABC-type transporter, integral membrane subunit [K16785]
  Strvi_2850: ABC-2 type transporter [K09692]
  Strvi_2851: ABC transporter related protein [K09693; EC 7.5.2.4]
  Strvi_7334: ABC-2 type transporter [K18233]
  Strvi_3130: ABC-2 type transporter [K18233]
  Strvi_7333: daunorubicin resistance ABC transporter ATPase subunit [K18232]
  Strvi_3131: daunorubicin resistance ABC transporter ATPase subunit [K18232]
  Strvi_8346: protein of unknown function DUF214 [K09811]
  Strvi_8347: cell division ATP-binding protein FtsE [K09812]
  Strvi_0639: ABC transporter related protein [K18887]
  Strvi_0640: ABC transporter related protein [K18888]
  Strvi_9174: ABC transporter, CydDC cysteine exporter (CydDC-E) family, permease/ATP-binding protein CydD [K16014]
  Strvi_2134: ABC transporter related protein [K18230]

Compounds on the reference map, across all species
Orthophosphate; L-Glutamate; D-Glucose; Heme; Manganese; Glycine; Zinc cation; L-Alanine; L-Lysine; L-Aspartate; Glutathione; Sulfate; L-Arginine; L-Glutamine; L-Serine; Copper; L-Ornithine; L-Phenylalanine; Urea; Nitrite; Sucrose; sn-Glycerol 3-phosphate; D-Fructose; Oligopeptide; Dipeptide; Choline; Glycerol; Biotin; D-Ribose; L-Leucine; Putrescine; L-Histidine; myo-Inositol; N-Acetyl-D-glucosamine; L-Proline; L-Amino acid; D-Mannose; Cobalt ion; D-Xylose; L-Valine; Cellobiose; L-Threonine; Maltose; Adenosine; Lactose; Nitrate; Taurine; Riboflavin; L-Arabinose; HCO3-; Nickel; Inosine; Uridine; Spermidine; Thiosulfate; Deoxyguanosine; D-Galacturonate; Lipopolysaccharide; Thiamine; Xylitol; Guanosine; Mannitol; L-Isoleucine; 5-Aminolevulinate; Pectate; Cytidine; Carnitine; L-Cystine; Raffinose; Erythritol; Deoxyuridine; Deoxyadenosine; Betaine; D-Sorbitol; D-Methionine; Phospholipid; Deoxycytidine; Choline sulfate; Cyclomaltodextrin; alpha,alpha-Trehalose; Orthophosphoric monoester; Hydroxyproline; Inositol 1-phosphate; 4-Trimethylammoniobutanoate; 4-Amino-5-hydroxymethyl-2-methylpyrimidine; Sodium cation; Cyanate; D-Allose; Phthalate; Xylobiose; Bacitracin; Chitobiose; Nopaline; D-Rhamnose; Xanthosine; Lipoprotein; Maltotriose; Maltodextrin; Oleandomycin; Isomaltotriose; Digalacturonate; 2-Aminoethylphosphonate; Galactose oligosaccharide; Methyl beta-D-galactoside; (E)-4-(Trimethylammonio)but-2-enoate; Octopine; Ciprofloxacin; Melibiose; Deoxyinosine; Vitamin B12; Fe(III)hydroxamate; Fe(III)dicitrate; Fe-enterobactin; Molybdate; Norfloxacin; Capsular polysaccharide; Lipo-oligosaccharide; Teichoic acid; Hemine; Sparfloxacin; Moxifloxacin; Polymyxin B; Colistin sulfate; Fe2+; Fe3+; Alkanesulfonate; Coelichelin; AI-2; Mannopine; Nickel(2+); N-Formyl-4-amino-5-aminomethyl-2-methylpyrimidine; alpha-1,5-L-Arabinobiose; alpha-1,5-L-Arabinotriose; alpha-1,5-L-Arabinotetraose; Aldotetraouronic acid; Tungstate; D-Galactofuranose; S-Methyl-L-cysteine; Maltotetraose
